Organism: Hyaloscypha hepaticicola. Proteins placed by automatic annotation (unreviewed entries).

Sub-pathway: 4-aminobenzoate from chorismate
Step 1 of 2: aminodeoxychorismate synthase (EC 2.6.1.85). Genes: NA56DRAFT_614908 (A0A2J6QQF7)
  chorismate + L-glutamine = 4-amino-4-deoxychorismate + L-glutamate [RHEA:11672]

Sub-pathway: 7,8-dihydrofolate from 2-amino-4-hydroxy-6-hydroxymethyl-7,8-dihydropteridine diphosphate and 4-aminobenzoate
Step 1 of 2: dihydropteroate synthase (EC 2.5.1.15); 2-amino-4-hydroxy-6-hydroxymethyldihydropteridine diphosphokinase (EC 2.7.6.3); dihydroneopterin aldolase (EC 4.1.2.25). Genes: NA56DRAFT_602003 (A0A2J6Q1K5)
  (7,8-dihydropterin-6-yl)methyl diphosphate + 4-aminobenzoate = 7,8-dihydropteroate + diphosphate [RHEA:19949]
  6-hydroxymethyl-7,8-dihydropterin + ATP = (7,8-dihydropterin-6-yl)methyl diphosphate + AMP + H(+) [RHEA:11412]
  7,8-dihydroneopterin = 6-hydroxymethyl-7,8-dihydropterin + glycolaldehyde [RHEA:10540]

Not placed at a step:
Other members. Genes: NA56DRAFT_720672 (A0A2J6Q489)

Pathway: tetrahydrofolate biosynthesis (cofactor biosynthesis) in Hyaloscypha hepaticicola.
